# Solute transport > carrier-mediated transport > ZIP family > metal cation transporter (ZIP)

Organism: Miscanthus sinensis
Source: MapMan bin assignment (PLAZA 5.0)

Genes assigned to this bin (25):
Misin02G122500, Misin18G167800, MisinT261600, Misin01G321200, Misin07G138000, Misin17G076900, Misin02G310900, Misin02G134400, Misin04G085100, Misin19G161700, Misin03G073100, Misin02G122600, Misin12G208600, Misin11G208600, Misin01G131200, Misin07G124100, Misin01G131300, Misin06G384300, Misin04G073400, Misin13G051200, Misin16G073600, Misin17G088000, Misin16G083500, Misin16G171300, Misin13G045300

Identifier: 24.2.11.1
Parent bin: Solute transport > carrier-mediated transport > ZIP family
